5-phospho-alpha-D-ribose 1-diphosphate biosynthesis in Weissella diestrammenae

Class: Metabolic intermediate biosynthesis. Proteins placed by automatic annotation (unreviewed entries).

Sub-pathway: 5-phospho-alpha-D-ribose 1-diphosphate from D-ribose 5-phosphate (route I)
Step 1 of 1: ribose-phosphate diphosphokinase (EC 2.7.6.1). Genes: prs (H9L19_02580, A0A7G9T6P3)
  D-ribose 5-phosphate + ATP = 5-phospho-alpha-D-ribose 1-diphosphate + AMP + H(+) [RHEA:15609]
